acyl-[acyl-carrier protein] thioesterase pathway

Organism: Setaria italica
Source: SetariaCyc table of 20230103 (computationally predicted pathway/genome database)

Reactions in order:
1. an acyl-[acyl-carrier protein] + H2O => a fatty acid + a soluble [acyl-carrier protein] + H+ (EC 3.1.2.14; RXN-7902)
   enzyme: acyl-[acp] thioesterase, encoded by Seita.1G261700, Seita.7G192000, Seita.2G264600

Genes (3): Seita.1G261700, Seita.7G192000, Seita.2G264600

Identifier: PWY-5142
Synonyms: acyl-ACP thioesterase pathway; acyl-[acp] thioesterase pathway
Pathway class: Fatty Acid and Lipid Biosynthesis
Linked pathways: a fatty acid -> long-chain fatty acid activation
Evidence in the reference record: computational

Summary (from the reference record of this pathway):
Acyl-ACP thioesterase releases free fatty acids from Acyl-ACPs, synthesized from de novo fatty acid biosynthesis (see fatty acid elongation -- saturated). The reaction terminates fatty acid biosynthesis. In plants, fatty acid biosynthesis occurs in the plastid and thus requires plastid-localized acyl-ACP thioesterases. The main products of acyl-ACP thioesterase are oleate (C18:0) and to a lesser extent palmitate (C16:0) in the vegetative tissues of all plants. The released free fatty acids are re-esterified to coenzyme A in the plastid envelope and exported out of plastid. There are two isoforms of acyl-ACP thioesterase, FatA and FatB. Substrate specificity of these isoforms determines the chain length and level of saturated fatty acids in plants. The highest activity of FatA is with C18:1-ACP. FatA has very low activities towards other acyl-ACPs when compared with C18:1-ACP. FatB has highest activity with C16:0-ACP. It also has significant high activity with C18:1-ACP, followed by C18:0-ACP and C16:1-ACP. Kinetics studies of FatA and FatB indicate that their substrate specificities with different acyl-ACPs came from the Kcat values, rather than from Km. Km values of the two isoforms with different substrates are similar, in the micromolar order. Domain swapping of FatA and FatB indicates the N-terminus of the isoforms determines their substrate specificities[PMID 12061798]. For those plants which predominantly accumulate medium-chain length saturated fatty acids in seeds, they evolved with specialized FatB and/or FatA thioesterases[PMID 11337402]. For example, laurate (12:0) is the predominant seed oil in coconut. Correspondingly, the medium-chain specific acyl-ACP thioesterase activity was detected in coconut seeds.
